A KEGG organism pathway
Organism: Capnocytophaga leadbetteri (Prokaryotes > Bacteria > Bacteroidota > Capnocytophaga)
Derived from the reference map by orthology, which does not show that the pathway is active here.

[Reactions]
* Glutathione => Glutathione disulfide. Hydrogen peroxide + 2 Glutathione <=> Glutathione disulfide + 2 H2O (R00274, EC 1.11.1.9). Catalysed by glutathione peroxidase: CGC53_02855.
* Glutathione => Cys-Gly + L-Glutamate. Glutathione + H2O <=> Cys-Gly + L-Glutamate (R00494, EC 3.4.19.13). Catalysed by gamma-glutamyltranspeptidase / glutathione hydrolase: ggt (CGC53_08360).
* Cys-Gly => Glycine + L-Cysteine. Cys-Gly + H2O <=> L-Cysteine + Glycine (R00899, EC 3.4.11.1, 3.4.11.2, 3.4.13.-). Catalysed by leucyl aminopeptidase: CGC53_00100, CGC53_04535; aminopeptidase N: CGC53_01660; dipeptidase D: CGC53_10865.
* Glutathione + L-Amino acid => (5-L-Glutamyl)-L-amino acid + Cys-Gly. Glutathione + L-Amino acid <=> Cys-Gly + (5-L-Glutamyl)-L-amino acid (R01262, EC 2.3.2.2). Catalysed by gamma-glutamyltranspeptidase / glutathione hydrolase: ggt.
* R-S-Glutathione => R-S-Cysteinylglycine + L-Glutamate. R-S-Glutathione + H2O <=> R-S-Cysteinylglycine + L-Glutamate (R03916, EC 2.3.2.2). Catalysed by gamma-glutamyltranspeptidase / glutathione hydrolase: ggt.
* R-S-Cysteinylglycine => S-Substituted L-cysteine + Glycine. R-S-Cysteinylglycine + H2O <=> S-Substituted L-cysteine + Glycine (R04951, EC 3.4.11.1, 3.4.11.2, 3.4.13.-). Catalysed by leucyl aminopeptidase: CGC53_00100, CGC53_04535; aminopeptidase N: CGC53_01660; dipeptidase D: CGC53_10865.
* NADP+ => NADPH. Isocitrate + NADP+ <=> 2-Oxoglutarate + CO2 + NADPH + H+ (R00267, EC 1.1.1.42). Catalysed by isocitrate dehydrogenase: CGC53_09610.

[Other genes on the map]
* [EC:3.4.13.-]

This pathway is Glutathione metabolism - Capnocytophaga leadbetteri.
KEGG pathway clk00480
Class: Metabolism > Metabolism of other amino acids
